Glutamine biosynthesis in Blattabacterium Blattella germanica Bge Alboraia

Genome GCF_000022605.2 (Bacteroidota); 1 of 6 orthologous groups present.

- GdhA, Glutamate dehydrogenase (COG0334; EC 1.4.1.2;EC 1.4.1.4): BLBBGE_RS00600 (WP_012840667.1, 476 aa)
Not found in this genome: GlnA (COG0174), GltB1 (COG0067), GltB2 (COG0069), GltB3 (COG0070), GltD (COG0493)
